curcuminoid biosynthesis in Roseitalea porphyridii
Subsystem of Roseitalea-porphyridii (paromita98/RECONSTRUCTION-OF-GENOME-SCALE-METABOLIC-MODEL), a genome-scale metabolic model of Roseitalea porphyridii. It holds 6 reactions and 2 genes.

reaction | equation | compartment | EC | gene rule | PMID
rxn01182_c0: 4-Coumarate:CoA ligase (AMP-forming) | ATP + CoA + 4-Coumarate -> PPi + H+ + AMP + 4-Coumaroyl-CoA | cytosol | 6.2.1.12 | - | -
rxn01427_c0: Caffeate:CoA ligase (AMP-forming) | ATP + CoA + Caffeate -> PPi + H+ + AMP + Caffeoyl-CoA | cytosol | 6.2.1.12 | - | -
rxn01571_c0: Ferulate:CoA ligase (AMP-forming) | ATP + CoA + Ferulate -> PPi + H+ + AMP + Feruloyl-CoA | cytosol | 6.2.1.34 | NZ_CP036532_1_441983_443503 or NZ_CP036532_1_918127_916604 | -
rxn01590_c0: Sinapate:CoA ligase (AMP-forming) | ATP + CoA + Sinapate -> PPi + H+ + AMP + Sinapoyl-CoA | cytosol | 6.2.1.12 | - | -
rxn01613_c0: trans-Cinnamate:CoA ligase (AMP-forming) | ATP + CoA + (E)-Cinnamate -> PPi + H+ + AMP + Cinnamoyl-CoA | cytosol | 6.2.1.12 | - | -
rxn04437_c0: 4-coumarate:CoA ligase (AMP-forming) | ATP + CoA + 5-Hydroxyferulate -> PPi + AMP + 5-Hydroxyferuloyl-CoA | cytosol | 6.2.1.12 | - | -